D-alanine biosynthesis in Nitrospira moscoviensis

Class: Amino-acid biosynthesis. Proteins placed by automatic annotation (unreviewed entries).

Sub-pathway: D-alanine from L-alanine
Step 1 of 1: alanine racemase (EC 5.1.1.1). Genes: alr (NITMOv2_1754, A0A0K2GBC5)
  L-alanine = D-alanine [RHEA:20249]
